GDP-L-fucose biosynthesis via de novo pathway in Christiangramia fulva

Class: Nucleotide-sugar biosynthesis. Proteins placed by automatic annotation (unreviewed entries).

Sub-pathway: GDP-L-fucose from GDP-alpha-D-mannose
Step 2 of 2: GDP-L-fucose synthase (EC 1.1.1.271). Genes: fcl (C7S20_08320, A0A2R3Z4T0)
  GDP-beta-L-fucose + NADP(+) = GDP-4-dehydro-alpha-D-rhamnose + NADPH + H(+) [RHEA:18885]
